Disease: polyhydramnios
Species: Mus musculus
Database: Rat Genome Database disease ontology annotations
Description: A placenta disease that is characterized by an excess of amniotic fluid in the amniotic sac.
Identifier: DOID:8488
Synonyms: hydramnios
Parent terms: is a placenta disease
Child terms with annotated genes: polyhydramnios, megalencephaly, and symptomatic epilepsy (1); Kniest Like Dysplasia Lethal (1)
Evidence codes: ISO sequence orthology

Genes annotated directly (76):
- Tmem260 (transmembrane protein 260): ISO from ClinVar PMID:25741868
- Gldn (gliomedin): ISO from ClinVar PMID:25741868
- Myh6 (myosin, heavy polypeptide 6, cardiac muscle, alpha): ISO from ClinVar PMID:25741868
- Asxl1 (ASXL transcriptional regulator 1): ISO from ClinVar PMID:25741868
- Hcfc1 (host cell factor C1): ISO from ClinVar PMID:25741868
- Kat6b (K(lysine) acetyltransferase 6B): ISO from ClinVar PMID:22265014
- Clpb (ClpB caseinolytic peptidase B): ISO from ClinVar PMID:16199547
- Arfgef1 (ARF guanine nucleotide exchange factor 1): ISO from ClinVar PMID:25741868
- Cyp26b1 (cytochrome P450, family 26, subfamily b, polypeptide 1): ISO from ClinVar PMID:25741868
- Bltp1 (bridge-like lipid transfer protein family member 1): ISO from ClinVar PMID:25741868
- Acta1 (actin alpha 1, skeletal muscle): ISO from ClinVar PMID:25741868
- Mks1 (MKS transition zone complex subunit 1): ISO from ClinVar PMID:16415886
- Eftud2 (elongation factor Tu GTP binding domain containing 2): ISO from ClinVar PMID:24470203
- Gatad2b (GATA zinc finger domain containing 2B): ISO from ClinVar PMID:25741868
- Lnpep (leucyl/cystinyl aminopeptidase): ISO PMID:1789335
- Ctsa (cathepsin A): ISO from ClinVar PMID:15110321
- Map2k2 (mitogen-activated protein kinase kinase 2): ISO from ClinVar PMID:17366577
- Chd7 (chromodomain helicase DNA binding protein 7): ISO from ClinVar PMID:16155193
- Cep290 (centrosomal protein 290): ISO from ClinVar PMID:25741868
- Cntnap1 (contactin associated protein-like 1): ISO from ClinVar PMID:25741868
- Pacs1 (phosphofurin acidic cluster sorting protein 1): ISO from ClinVar PMID:25741868
- Cftr (CF transmembrane conductance regulator): ISO from ClinVar PMID:10639207
- Rit1 (Ras-like without CAAX 1): ISO from ClinVar PMID:23791108
- Alg14 (asparagine-linked glycosylation 14): ISO from ClinVar PMID:25741868
- Alg8 (ALG8 alpha-1,3-glucosyltransferase): ISO from ClinVar PMID:23806237
- Piezo1 (piezo-type mechanosensitive ion channel component 1): ISO from ClinVar PMID:25741868
- Kmt2d (lysine (K)-specific methyltransferase 2D): ISO from ClinVar PMID:20711175
- Amer1 (APC membrane recruitment 1): ISO from ClinVar PMID:19079258
- Pms2 (PMS1 homolog2, mismatch repair system component): ISO from ClinVar PMID:21376568
- Nek1 (NIMA (never in mitosis gene a)-related expressed kinase 1): ISO from ClinVar PMID:25741868
- Chat (choline O-acetyltransferase): ISO from ClinVar PMID:25741868
- C2cd3 (C2 calcium-dependent domain containing 3): ISO from ClinVar PMID:25741868
- Igf2 (insulin-like growth factor 2): ISO from CTD PMID:9349812
- Cep120 (centrosomal protein 120): ISO from ClinVar PMID:25251415
- Ptpn11 (protein tyrosine phosphatase, non-receptor type 11): ISO from ClinVar PMID:11992261
- Klhl40 (kelch-like 40): ISO from ClinVar PMID:23746549
- Shh (sonic hedgehog signaling molecule): ISO from ClinVar PMID:25741868
- Tpm3 (tropomyosin 3, gamma): ISO from ClinVar PMID:25741868
- Sh3bp4 (SH3-domain binding protein 4): ISO from ClinVar PMID:25741868
- Nalcn (sodium leak channel, non-selective): ISO from ClinVar PMID:25683120
- Clcnkb (chloride channel, voltage-sensitive Kb): ISO from ClinVar PMID:25741868
- Nras (Nras proto-oncogene, GTPase): ISO from ClinVar PMID:23334668
- Aars2 (alanyl-tRNA synthetase 2, mitochondrial): ISO from ClinVar PMID:21549344
- Myo15a (myosin XVA): ISO from ClinVar PMID:24033266
- Vac14 (Vac14 homolog (S. cerevisiae)): ISO from ClinVar PMID:25741868
- Fbn2 (fibrillin 2): ISO from ClinVar PMID:28492532
- Stxbp1 (syntaxin binding protein 1): ISO from ClinVar PMID:23708187
- Pign (phosphatidylinositol glycan anchor biosynthesis, class N): ISO from ClinVar PMID:25741868
- Adamts3 (ADAM metallopeptidase with thrombospondin type 1 motif 3): ISO from ClinVar PMID:30450763
- Ube3b (ubiquitin protein ligase E3B): ISO from ClinVar PMID:25741868
- Crebbp (CREB binding protein): ISO from ClinVar PMID:25741868
- Dnah11 (dynein, axonemal, heavy chain 11): ISO from ClinVar PMID:17576681
- Foxp4 (forkhead box P4): ISO from ClinVar PMID:25741868
- Ap4m1 (adaptor-related protein complex AP-4, mu 1): ISO from ClinVar PMID:17576681
- Fgd1 (FYVE, RhoGEF and PH domain containing 1): ISO from ClinVar PMID:25741868
- Pus7 (pseudouridylate synthase 7): ISO from ClinVar PMID:25741868
- Cc2d2a (coiled-coil and C2 domain containing 2A): ISO from ClinVar PMID:16199547
- Prmt7 (protein arginine N-methyltransferase 7): ISO from ClinVar PMID:25741868
- Map2k1 (mitogen-activated protein kinase kinase 1): ISO from ClinVar PMID:12370306
- Zc4h2 (zinc finger, C4H2 domain containing): ISO from ClinVar PMID:25741868
- Insr (insulin receptor): ISO from ClinVar PMID:25741868
- Lztr1 (leucine-zipper-like transcriptional regulator, 1): ISO from ClinVar PMID:24362817
- Flna (filamin, alpha): ISO from ClinVar PMID:25741868
- Kcnj1 (potassium inwardly-rectifying channel, subfamily J, member 1): ISO from ClinVar PMID:11318951
- Slc12a1 (solute carrier family 12, member 1): ISO from ClinVar PMID:25741868
- Magel2 (MAGE family member L2): ISO from ClinVar PMID:25473036
- Cited2 (Cbp/p300-interacting transactivator, with Glu/Asp-rich carboxy-terminal domain, 2): ISO from ClinVar PMID:25741868
- Col1a1 (collagen, type I, alpha 1): ISO from ClinVar PMID:12362985
- Wapl (WAPL cohesin release factor): ISO from ClinVar PMID:25741868
- Kdm5b (lysine demethylase 5B): ISO from ClinVar PMID:25741868
- Sos1 (SOS Ras/Rac guanine nucleotide exchange factor 1): ISO from ClinVar PMID:16267129
- Cdk13 (cyclin dependent kinase 13): ISO from ClinVar PMID:25741868
- Fgfr3 (fibroblast growth factor receptor 3): ISO from ClinVar PMID:10053006
- Notch2 (notch 2): ISO from ClinVar PMID:25741868
- Pmm2 (phosphomannomutase 2): ISO from ClinVar PMID:11156536
- Slc26a3 (solute carrier family 26, member 3): ISO from ClinVar PMID:19861545

Genes annotated directly: ISO from ClinVar (17):
Asxl3, Cacna1c, Chmp1a, Col2a1, Dnmt3a, Dyrk1a, Ep300, Hivep2, Myrf, Nsd1, Pigl, Ppp2r5d, Rai1, Snrnp200, Supt5, Tgds, Xylt1

Further genes annotated to more specific terms (2):
Strada, Hspg2
